Organism: Sulfurirhabdus autotrophica. Proteins placed by automatic annotation (unreviewed entries).

Other members. Genes: EDC63_1278 (A0A4R3XVZ1)

Pathway: nitrate reduction (assimilation) (nitrogen metabolism) in Sulfurirhabdus autotrophica.
